A KEGG organism pathway
Organism: Aristophania vespae (Prokaryotes > Bacteria > Alphaproteobacteria > Aristophania)
Derived from the reference map by orthology, which does not show that the pathway is active here.

Genes
GT348_06075: RNA pyrophosphohydrolase [K08311; EC 3.6.1.-]
GT348_02415: Rne/Rng family ribonuclease [K08300; EC 3.1.26.12]
GT348_03535: phosphopyruvate hydratase [K01689; EC 4.2.1.11]
pnp (GT348_01755): polyribonucleotide nucleotidyltransferase [K00962; EC 2.7.7.8]
GT348_03745: DEAD/DEAH box helicase [K11927; EC 5.6.2.7]
GT348_05520: DEAD/DEAH box helicase [K11927; EC 5.6.2.7]
GT348_00510: DEAD/DEAH box helicase [K05592; EC 5.6.2.7]
recQ (GT348_04025): DNA helicase RecQ [K03654; EC 5.6.2.4]
rho (GT348_08515): transcription termination factor Rho [K03628]
GT348_04925: RNase J family beta-CASP ribonuclease [K12574; EC 3.1.-.-]
dnaK (GT348_06935): molecular chaperone DnaK [K04043]
groL (GT348_03135): chaperonin GroEL [K04077; EC 5.6.1.7]
hfq (GT348_01180): RNA chaperone Hfq [K03666]
GT348_03250: RNA degradosome polyphosphate kinase [K00937; EC 2.7.4.1]
GT348_06085: CCA tRNA nucleotidyltransferase [K00970; EC 2.7.7.19]

This pathway is RNA degradation - Aristophania vespae.
KEGG pathway bomb03018
Class: Genetic Information Processing > Folding, sorting and degradation
